Nitrogen metabolism - Streptomyces leeuwenhoekii
KEGG pathway sle00910
Organism: Streptomyces leeuwenhoekii (Prokaryotes > Bacteria > Actinomycetota > Streptomyces)
The steps and any description are KEGG's general ones. This genome's genes are matched to them by orthology.
Class: Metabolism > Energy metabolism

[Dissimilatory nitrate reduction, nitrate => ammonia (module M00530, complete in this genome)]
1. Nitrate => Nitrite. Nitrite + Acceptor + H2O <=> Nitrate + Reduced acceptor (R00798, EC 1.7.99.-). Catalysed by assimilatory nitrate reductase electron transfer subunit: sle_47310; nitrate reductase / nitrite oxidoreductase, alpha subunit: sle_12430; nitrate reductase / nitrite oxidoreductase, beta subunit: sle_12440; assimilatory nitrate reductase catalytic subunit: sle_47390; nitrate reductase gamma subunit: sle_12460. Alternatively: Nitrate + Hydroquinone <=> Nitrite + Quinone + H2O (R09497, EC 1.7.5.1). Catalysed by nitrate reductase / nitrite oxidoreductase, alpha subunit: sle_12430; nitrate reductase / nitrite oxidoreductase, beta subunit: sle_12440; nitrate reductase gamma subunit: sle_12460.
2. Nitrite => Ammonia. Ammonia + 3 NAD+ + 2 H2O <=> Nitrite + 3 NADH + 3 H+ (R00787, EC 1.7.1.15). Catalysed by nitrite reductase (NADH) large subunit: sle_47300; nitrite reductase (NADH) small subunit: sle_47290.

[Further reactions]
* Ammonia => L-Glutamine. ATP + L-Glutamate + Ammonia <=> ADP + Orthophosphate + L-Glutamine (R00253, EC 6.3.1.2). Catalysed by glutamine synthetase: sle_55040, sle_49190, sle_49400, sle_49440.
* L-Glutamate <=> Ammonia. L-Glutamate + NAD+ + H2O <=> 2-Oxoglutarate + Ammonia + NADH + H+ (R00243, EC 1.4.1.2). Catalysed by glutamate dehydrogenase: sle_42840.
* L-Glutamate <=> Ammonia. L-Glutamate + NADP+ + H2O <=> 2-Oxoglutarate + Ammonia + NADPH + H+ (R00248, EC 1.4.1.13, 1.4.1.4). Catalysed by glutamate dehydrogenase (NADP+): sle_29660; glutamate synthase (NADPH) large chain: sle_51140; glutamate synthase (NADPH) small chain: sle_51150.
* L-Glutamine => L-Glutamate. 2 L-Glutamate + NADP+ <=> L-Glutamine + 2-Oxoglutarate + NADPH + H+ (R00114, EC 1.4.1.13). Catalysed by glutamate synthase (NADPH) large chain: sle_51140; glutamate synthase (NADPH) small chain: sle_51150.
* CO2 => HCO3-. HCO3- + H+ <=> CO2 + H2O (R10092, EC 4.2.1.1). Catalysed by carbonic anhydrase: sle_50480, sle_32790, sle_16220.
* 2-Nitropropane => Nitrite. Ethylnitronate + Oxygen + Reduced FMN <=> Acetaldehyde + Nitrite + FMN + H2O (R00025, EC 1.13.12.16). Catalysed by nitronate monooxygenase: sle_46830.

[Other genes on the map]
* sle_43190: Nitrite extrusion protein 1 [K02575]

[Modules complete in this genome]
* Dissimilatory nitrate reduction, nitrate => ammonia (M00530)
